A KEGG organism pathway
Organism: Methanopyrus kandleri (Prokaryotes > Archaea > Methanobacteriota > Methanopyrus)
Projected from a reference pathway through KEGG orthologs, so not all of it need apply to this organism.

Reactions:
  Phosphatidylserine => Phosphatidylethanolamine. Phosphatidylserine <=> Phosphatidylethanolamine + CO2 (R02055, EC 4.1.1.65). Catalysed by phosphatidylserine decarboxylase: psd (MK0162).
  Glycerone phosphate => sn-Glycerol 1-phosphate. sn-Glycerol 1-phosphate + NAD+ <=> Glycerone phosphate + NADH + H+ (R05679, EC 1.1.1.261). Catalysed by glycerol-1-phosphate dehydrogenase [NAD(P)+]: gldA (MK1230).
  sn-Glycerol 1-phosphate => 3-(O-Geranylgeranyl)-sn-glycerol 1-phosphate. Geranylgeranyl diphosphate + sn-Glycerol 1-phosphate <=> Diphosphate + 3-(O-Geranylgeranyl)-sn-glycerol 1-phosphate (R04158, EC 2.5.1.41). Catalysed by phosphoglycerol geranylgeranyltransferase: MK0642.
  3-(O-Geranylgeranyl)-sn-glycerol 1-phosphate => 2,3-Bis-(O-geranylgeranyl)-sn-glycerol 1-phosphate. Geranylgeranyl diphosphate + 3-(O-Geranylgeranyl)-sn-glycerol 1-phosphate <=> Diphosphate + 2,3-Bis-(O-geranylgeranyl)-sn-glycerol 1-phosphate (R04520, EC 2.5.1.42). Catalysed by geranylgeranylglycerol-phosphate geranylgeranyltransferase: ubiA (MK0953).
  2,3-Bis-(O-geranylgeranyl)-sn-glycerol 1-phosphate => CDP-2,3-bis-(O-geranylgeranyl)-sn-glycerol. CTP + 2,3-Bis-(O-geranylgeranyl)-sn-glycerol 1-phosphate <=> Diphosphate + CDP-2,3-bis-(O-geranylgeranyl)-sn-glycerol (R08966, EC 2.7.7.67). Catalysed by CDP-2,3-bis-(O-geranylgeranyl)-sn-glycerol synthase: cdsA (MK1073).
  CDP-2,3-bis-(O-geranylgeranyl)-sn-glycerol => 2,3-Bis-(O-geranylgeranyl)-sn-glycero-1-phospho-L-serine. CDP-2,3-bis-(O-geranylgeranyl)-sn-glycerol + L-Serine <=> CMP + 2,3-Bis-(O-geranylgeranyl)-sn-glycero-1-phospho-L-serine (R10255, EC 2.7.8.38). Catalysed by archaetidylserine synthase: pssA (MK0161).
  2,3-Bis-(O-geranylgeranyl)-sn-glycerol 1-phosphate => 2,3-Bis-(O-phytanyl)-sn-glycerol 1-phosphate. 2,3-Bis-(O-phytanyl)-sn-glycerol 1-phosphate + 8 NAD+ <=> 2,3-Bis-(O-geranylgeranyl)-sn-glycerol 1-phosphate + 8 NADH + 8 H+ (R10325, EC 1.3.1.101). Catalysed by digeranylgeranylglycerophospholipid reductase: MK1443, MK1645.
  2,3-Bis-(O-geranylgeranyl)-sn-glycerol 1-phosphate => 2,3-Bis-(O-phytanyl)-sn-glycerol 1-phosphate. 2,3-Bis-(O-phytanyl)-sn-glycerol 1-phosphate + 8 NADP+ <=> 2,3-Bis-(O-geranylgeranyl)-sn-glycerol 1-phosphate + 8 NADPH + 8 H+ (R10326, EC 1.3.1.101). Catalysed by digeranylgeranylglycerophospholipid reductase: MK1443, MK1645.
  2,3-Bis-(O-geranylgeranyl)-sn-glycerol 1-phosphate => 2,3-Bis-(O-phytanyl)-sn-glycerol 1-phosphate. 2,3-Bis-(O-phytanyl)-sn-glycerol 1-phosphate + Acceptor <=> 2,3-Bis-(O-geranylgeranyl)-sn-glycerol 1-phosphate + Reduced acceptor (R10331, EC 1.3.7.11). Catalysed by digeranylgeranylglycerophospholipid reductase: MK1443, MK1645.
  Glycerone phosphate => sn-Glycerol 1-phosphate. sn-Glycerol 1-phosphate + NADP+ <=> Glycerone phosphate + NADPH + H+ (R05680, EC 1.1.1.261). Catalysed by glycerol-1-phosphate dehydrogenase [NAD(P)+]: gldA.

Name of this pathway: Glycerophospholipid metabolism - Methanopyrus kandleri
KEGG pathway mka00564
Class: Metabolism > Lipid metabolism
